# Fatty acid degradation - Pusillibacter faecalis
KEGG pathway pfaa00071
Organism: Pusillibacter faecalis (Prokaryotes > Bacteria > Clostridia > Pusillibacter)
Projected from a reference pathway through KEGG orthologs, so not all of it need apply to this organism.
Class: Metabolism > Lipid metabolism

Reactions:
- Hexanoyl-CoA => trans-Hex-2-enoyl-CoA. Hexanoyl-CoA + FAD <=> trans-Hex-2-enoyl-CoA + FADH2 (R04751, EC 1.3.8.1). Catalysed by butyryl-CoA dehydrogenase: bcd (MM59RIKEN_00780), bcd2_1 (MM59RIKEN_01430), bcd2_2 (MM59RIKEN_32600).
- 3-Oxohexanoyl-CoA <=> Butanoyl-CoA + Acetyl-CoA. Acetyl-CoA + Butanoyl-CoA <=> CoA + 3-Oxohexanoyl-CoA (R01177, EC 2.3.1.9). Catalysed by acetyl-CoA C-acetyltransferase: thlA (MM59RIKEN_16880), thl (MM59RIKEN_19810), MM59RIKEN_22200.
- Butanoyl-CoA => Crotonoyl-CoA. Butanoyl-CoA + FAD <=> FADH2 + Crotonoyl-CoA (R01175, EC 1.3.8.1). Catalysed by butyryl-CoA dehydrogenase: bcd, bcd2_1, bcd2_2.
- Acetoacetyl-CoA <=> Acetyl-CoA. 2 Acetyl-CoA <=> CoA + Acetoacetyl-CoA (R00238, EC 2.3.1.9). Catalysed by acetyl-CoA C-acetyltransferase: thlA, thl, MM59RIKEN_22200.
- Primary alcohol <=> Aldehyde. Primary alcohol + NAD+ <=> Aldehyde + NADH + H+ (R00623, EC 1.1.1.1). Catalysed by acetaldehyde dehydrogenase / alcohol dehydrogenase: adhE1 (MM59RIKEN_22150).
- Aldehyde <=> Fatty acid. Aldehyde + NAD+ + H2O <=> Fatty acid + NADH + H+ (R00631, EC 1.2.1.3). Catalysed by aldehyde dehydrogenase (NAD+): MM59RIKEN_19010.
